# Base excision repair - Mogibacterium diversum
KEGG pathway mdv03410
Organism: Mogibacterium diversum (Prokaryotes > Bacteria > Clostridia > Mogibacterium)
Genes are placed on KEGG's reference pathway by orthology. The organism may not use every step.
Class: Genetic Information Processing > Replication and repair

Base excision repair (BER) is the predominant DNA damage repair pathway for the processing of small base lesions, derived from oxidation and alkylation damages. BER is normally defined as DNA repair initiated by lesion-specific DNA glycosylases and completed by either of the two sub-pathways: short-patch BER where only one nucleotide is replaced and long-patch BER where 2-13 nucleotides are replaced. Each sub-pathway of BER relies on the formation of protein complexes that assemble at the site of the DNA lesion and facilitate repair in a coordinated fashion. This process of complex formation appears to provide an increase in specificity and efficiency to the BER pathway, thereby facilitating the maintenance of genome integrity by preventing the accumulation of highly toxic repair intermediates.

## Genes
- C5Q96_04520: 8-oxoguanine DNA glycosylase [K03660; EC 3.2.2.-, 4.2.99.18]
- nth (C5Q96_03130): endonuclease III [K10773; EC 3.2.2.-, 4.2.99.18]
- C5Q96_06570: uracil-DNA glycosylase [K03648; EC 3.2.2.27]
- C5Q96_06000: DNA-formamidopyrimidine glycosylase [K10563; EC 3.2.2.23, 4.2.99.18]
- C5Q96_04355: DNA-3-methyladenine glycosylase 2 family protein [K01247; EC 3.2.2.21]
- xth (C5Q96_00770): exodeoxyribonuclease III [K01142; EC 3.1.11.2]
- C5Q96_01250: endonuclease IV [K01151; EC 3.1.21.2]
- recJ (C5Q96_00535): single-stranded-DNA-specific exonuclease RecJ [K07462; EC 3.1.-.-]
- C5Q96_00475: DNA ligase (NAD(+)) LigA [K01972; EC 6.5.1.2]
